One subsystem of EMBL GEMs Colwellia piezophila ATCC BAA 637, a genome-scale metabolic model of Colwellia piezophila ATCC BAA 637: 3 reactions and 3 genes.
The model file names no subsystems; reactions are grouped by the subsystem or pathway that their identifiers have in BiGG, VMH, KEGG or MetaCyc, so a group may be only a fragment of its pathway.

reaction | equation | compartment | EC | gene rule | PMID
Fatty acid  CoA ligase  hexadecanoate | ATP + CoA + Hexadecanoate (n-C16:0) -> AMP + Palmitoyl-CoA (n-C16:0CoA) + Diphosphate | cytosol | 6.2.1.3 | WP_019027468.1 or WP_019028840.1 or WP_026301213.1 | -
Fatty acid  CoA ligase  hexadecenoate | ATP + CoA + Hexadecenoate (n-C16:1) -> AMP + Hexadecenoyl-CoA (n-C16:1CoA) + Diphosphate | cytosol | - | WP_019027468.1 or WP_019028840.1 | -
Fatty acid  CoA ligase  octadecenoate | ATP + CoA + Octadecenoate (n-C18:1) -> AMP + Octadecenoyl-CoA (n-C18:1CoA) + Diphosphate | cytosol | - | WP_019027468.1 or WP_019028840.1 | -

Subsystem: Fatty acid activation